A KEGG organism pathway
Organism: Helicobacter gastrocanis (Prokaryotes > Bacteria > Campylobacterota > Helicobacter)
Genes are placed on KEGG's reference pathway by orthology. The organism may not use every step.
Only part of this genome's gene assignments is listed here.

## Reactions
* beta-Alanine <=> 3-Oxopropanoate. beta-Alanine + 2-Oxoglutarate <=> 3-Oxopropanoate + L-Glutamate (R00908, EC 2.6.1.19). Catalysed by 4-aminobutyrate aminotransferase: goaG (NHP190003_07210).
* beta-Alanine => Pantothenate. ATP + (R)-Pantoate + beta-Alanine <=> AMP + Diphosphate + Pantothenate (R02473, EC 6.3.2.1). Catalysed by pantoate--beta-alanine ligase: panC (NHP190003_01880).
* L-Aspartate => beta-Alanine. L-Aspartate <=> beta-Alanine + CO2 (R00489, EC 4.1.1.11, 4.1.1.15). Catalysed by aspartate 1-decarboxylase: panD (NHP190003_01990); glutamate decarboxylase: gadB (NHP190003_04310).

Name of this pathway: beta-Alanine metabolism - Helicobacter gastrocanis
KEGG pathway hgs00410
Class: Metabolism > Metabolism of other amino acids
